A KEGG organism pathway
Organism: Halalkaliarchaeum desulfuricum (Prokaryotes > Archaea > Methanobacteriota > Halalkaliarchaeum)
Derived from the reference map by orthology, which does not show that the pathway is active here.

[Reactions]
Acetyl-CoA <=> Acetoacetyl-CoA. 2 Acetyl-CoA <=> CoA + Acetoacetyl-CoA (R00238, EC 2.3.1.9). Catalysed by acetyl-CoA C-acetyltransferase: atoB (AArcSl_0331), AArcSl_2474.
Acetoacetyl-CoA + Acetyl-CoA => (S)-3-Hydroxy-3-methylglutaryl-CoA. (S)-3-Hydroxy-3-methylglutaryl-CoA + CoA <=> Acetyl-CoA + H2O + Acetoacetyl-CoA (R01978, EC 2.3.3.10). Catalysed by hydroxymethylglutaryl-CoA synthase: AArcSl_0095.
4-Aminobutanoate <=> Succinate semialdehyde. 4-Aminobutanoate + 2-Oxoglutarate <=> Succinate semialdehyde + L-Glutamate (R01648, EC 2.6.1.19). Catalysed by 4-aminobutyrate aminotransferase: gabT (AArcSl_0800).
Propan-2-ol <=> Acetone. Propan-2-ol + NAD+ <=> Acetone + NADH + H+ (R10703, EC 1.1.1.-). Catalysed by NAD+-dependent secondary alcohol dehydrogenase Adh1: adh3 (AArcSl_3224).
Succinate <=> Fumarate. Quinone + Succinate <=> Hydroquinone + Fumarate (R02164, EC 1.3.5.1). Catalysed by succinate dehydrogenase flavoprotein subunit: sdhA (AArcSl_1133), sdhA2 (AArcSl_1134); succinate dehydrogenase iron-sulfur subunit: sdhB (AArcSl_1135); succinate dehydrogenase cytochrome b subunit: sdhC (AArcSl_1137); succinate dehydrogenase membrane anchor subunit: sdhD (AArcSl_1136).
Pyruvate => (S)-2-Acetolactate. (S)-2-Acetolactate + CO2 <=> 2 Pyruvate (R00226, EC 2.2.1.6). Catalysed by acetolactate synthase I/II/III large subunit: ilvB (AArcSl_2666); acetolactate synthase I/III small subunit: ilvH (AArcSl_2665).
(R)-Acetoin <=> (R,R)-Butane-2,3-diol. (R,R)-Butane-2,3-diol + NAD+ <=> (R)-Acetoin + NADH + H+ (R02946, EC 1.1.1.4). Catalysed by (R,R)-butanediol dehydrogenase / meso-butanediol dehydrogenase / diacetyl reductase: butB (AArcSl_2541).
Diacetyl => (R)-Acetoin. (R)-Acetoin + NAD+ <=> Diacetyl + NADH + H+ (R02855, EC 1.1.1.303). Catalysed by (R,R)-butanediol dehydrogenase / meso-butanediol dehydrogenase / diacetyl reductase: butB.
Pyruvate => Acetyl-CoA. 2 Reduced ferredoxin + Acetyl-CoA + CO2 + 2 H+ <=> 2 Oxidized ferredoxin + Pyruvate + CoA (R01196, EC 1.2.7.1, 1.2.7.11). Catalysed by pyruvate ferredoxin oxidoreductase alpha subunit: porA3 (AArcSl_1848), porA (AArcSl_0120), porA2 (AArcSl_1132); pyruvate ferredoxin oxidoreductase beta subunit: porB2 (AArcSl_1131), porB (AArcSl_0121), porB3 (AArcSl_1849); pyruvate ferredoxin oxidoreductase delta subunit: porD (AArcSl_0119), porD2 (AArcSl_1847); pyruvate ferredoxin oxidoreductase gamma subunit: porG2 (AArcSl_1846), porG (AArcSl_0118); 2-oxoglutarate/2-oxoacid ferredoxin oxidoreductase subunit alpha: oorA (AArcSl_1540), oorA2 (AArcSl_1852), oorA3 (AArcSl_2425); 2-oxoglutarate/2-oxoacid ferredoxin oxidoreductase subunit beta: oorB (AArcSl_1539), oorB2 (AArcSl_1853), oorB3 (AArcSl_2424).
(S)-3-Hydroxybutanoyl-CoA <=> Acetoacetyl-CoA. (S)-3-Hydroxybutanoyl-CoA + NADP+ <=> Acetoacetyl-CoA + NADPH + H+ (R01976, EC 1.1.1.157). Catalysed by 3-hydroxybutyryl-CoA dehydrogenase: fadB (AArcSl_0334).
2-Hydroxyglutarate <=> 2-Hydroxyglutaryl-CoA. Acetyl-CoA + 2-Hydroxyglutarate <=> Acetate + 2-Hydroxyglutaryl-CoA (R04000, EC 2.8.3.12). Catalysed by glutaconate CoA-transferase, subunit A: scoA (AArcSl_3187); glutaconate CoA-transferase, subunit B: scoB (AArcSl_3188).
meso-2,3-Butanediol <=> (S)-Acetoin. meso-2,3-Butanediol + NAD+ <=> (S)-Acetoin + NADH + H+ (R10504, EC 1.1.1.-). Catalysed by (R,R)-butanediol dehydrogenase / meso-butanediol dehydrogenase / diacetyl reductase: butB.

[Compounds on the reference map, across all species]
Pyruvate; Acetyl-CoA; L-Glutamate; 2-Oxoglutarate; Succinate; Succinyl-CoA; Fumarate; Methanol; Butanoyl-CoA; Acetoacetate; Acetone; Succinate semialdehyde; Butanoic acid; Acetoacetyl-CoA; 4-Aminobutanoate; (S)-3-Hydroxy-3-methylglutaryl-CoA; (R)-Malate; Diacetyl; (R)-Acetoin; Crotonoyl-CoA; 4-Hydroxybutanoic acid; (R)-3-Hydroxybutanoate; (S)-3-Hydroxybutanoyl-CoA; Maleic acid; Butanal; (S)-Acetoin; Propan-2-ol; Vinylacetyl-CoA; Glutaconyl-1-CoA; Butanoylphosphate; 2-Hydroxyglutarate; (R,R)-Butane-2,3-diol; (S,S)-Butane-2,3-diol; 2-Hydroxyglutaryl-CoA; (R)-3-Hydroxybutanoyl-CoA; (R)-3-((R)-3-Hydroxybutanoyloxy)butanoate; (S)-2-Acetolactate; 1-Butanol; Poly-beta-hydroxybutyrate; 3-Butynoate; 3-Butyn-1-al; 3-Butyn-1-ol; 4-Hydroxybutyryl-CoA; Methyl acetate; meso-2,3-Butanediol; Propane; Butane

This pathway is Butanoate metabolism - Halalkaliarchaeum desulfuricum.
KEGG pathway hdf00650
Class: Metabolism > Carbohydrate metabolism

[Related pathways]
Glycolysis / Gluconeogenesis; Citrate cycle (TCA cycle); Alanine, aspartate and glutamate metabolism; Arginine and proline metabolism; Pyruvate metabolism; Vitamin B6 metabolism
